Protein homeostasis > protein quality control > plastidial Hsp70 chaperone system > co-chaperone (Hsp40)
Olea europaea, MapMan bin assignment (PLAZA 5.0)

Identifier: 19.1.4.2
Parent bin: Protein homeostasis > protein quality control > plastidial Hsp70 chaperone system

Genes assigned to this bin (4):
Oeu000250.1, Oeu011164.1, Oeu018808.1, Oeu019234.1
